Organism: Erigeron canadensis
Source: MapMan bin assignment (PLAZA 5.0)

Sulfhydryl oxidase (1):
ECA240G0181

Carrier (1):
ECA240G2562

MapMan bin: Protein modification > cysteine disulfide formation > mitochondrion
Identifier: 18.12.3
Parent bin: Protein modification > cysteine disulfide formation
Child terms with annotated genes: Protein modification > cysteine disulfide formation > mitochondrion > sulfhydryl oxidase (ERV1) (1); Protein modification > cysteine disulfide formation > mitochondrion > disulfide carrier protein (MIA40) (1)
